pyrimidine deoxyribonucleotide phosphorylation

Organism: Nelumbo nucifera
Source: SacredlotusCyc enzyme list, placed on PMN pathways by enzyme name (computationally predicted pathway/genome database)

Reaction steps:
1. ATP + dCMP => ADP + dCDP (EC 2.7.4.25, 2.7.4.14, 2.7.4.13; RXN-7913)
   enzyme: dCMP kinase, encoded by LOC104609882, LOC104603923, LOC104606422
2. ATP + dCDP => ADP + dCTP (EC 2.7.4.6; DCDPKIN-RXN)
   no enzyme is linked to this step in the database
3. ATP + dTMP => ADP + dTDP (EC 2.7.4.12, 2.7.4.13, 2.7.4.9; DTMPKI-RXN)
   enzyme: dTMP kinase, encoded by LOC104592950, LOC104593915, LOC104593916
4. ATP + dTDP => ADP + dTTP (EC 2.7.4.6; DTDPKIN-RXN)
   no enzyme is linked to this step in the database

Genes (6): LOC104609882, LOC104603923, LOC104606422, LOC104592950, LOC104593915, LOC104593916

Identifier: PWY-7197
Pathway class: Metabolic Clusters; Pyrimidine Nucleotide Salvage
Part of: superpathway of pyrimidine deoxyribonucleoside salvage
Evidence in the reference record: experimental

Summary (from the reference record of this pathway):
General Background Deoxyribonucleotides are synthesised de novo at the diphosphate level through reduction of the 2’-hydroxyl group of the corresponding ribonucleotides (see pyrimidine deoxyribonucleotides de novo biosynthesis I). This reduction is mediated by the key enzyme ribonucleoside-diphosphate reductase. The de novo synthesis of ribonucleotides is very expensive, and organisms have adapted to salvage potential precursors from their environment. Since nucleotides can not be imported into the cell due to the negative charge of the phosphate groups, salvage is limited to free bases and nucleosides. Salvage is very important for many types of organisms and cells. It has been shown that in quiescent or terminally differentiated mammalian cells, resting in the G0 phase, ribonucleotide reductase is not produced due to a block during transcription and the cells rely on salvage for deoxyribonucleotides for DNA repair [PMID 3044582, 1696835]. Similarly, the salvage pathway is the sole provider of deoxyribonucleotides to be used in DNA repair or mitochondrial DNA replication in G1 cells. Studies with the plant Arabidopsis thaliana showed that uracil salvage is necessary for early development [PMID 19563437] and that uridine salvage plays a crucial role in photoassimilate allocation and partioning [PMID 21828290]. The deoxyribonucleosides enter through the cell membrane by facilitated diffusion via a low affinity, high capacity, non-concentrative nucleoside carrier protein with a wide specificity, possessed by almost all animal cells [PMID 3048401]. The next step in the salvage pathway is the phosphorylation of the nucleosides to monophosphates. Once phosphorylation occurs, the nucleotides are trapped intracellularly due to their negative charge. About This Pathway As shown in the pathway pyrimidine deoxyribonucleosides salvage, the deoxyribonucleosides are imported into the cell and phosphorylated by deoxyribonucleoside kinases at the 5' position. The monophosphates are then phosphorylated further to form the triphosphates that are required for DNA synthesis, as described in this pathway. dTMP is phosphorylated to the diphosphate form by a specific dTMP kinase (EC 2.7.4.9), while dCMP is phosphorylated in eukaryotes by the bifunctional UMP/CMP kinase (EC 2.7.4.14) and in prokaryotes by a dedicated (d)CMP kinase (EC 2.7.4.25). Both diphosphates, dUDP and dCDP, are phosphorylated to the triphosphate forms by the broad-substrate range nucleoside-diphosphate kinase (EC 2.7.4.6).
